Ligases: forming carbon-oxygen bonds (EC 6.1) in the metabolic network seed_Opt243277_1 of Vibrio cholerae serotype O1 (strain ATCC 39315 / El Tor Inaba N16961)

- L-glutamate:tRNA(Glu) ligase (AMP-forming) (rxn06937): ATP + L-glutamate + a tRNAglu => diphosphate + AMP + L-Glutamyl-tRNA-Glu [cytoplasm]. Genes: peg.3952. EC 6.1.1.17, 6.1.1.24
